# Phytohormone action > abscisic acid > perception and signalling > receptor activities > cytoplasm-localized receptor complex

Organism: Cucumis sativus L.
Source: MapMan bin assignment (PLAZA 5.0)

Phytohormone action > abscisic acid > perception and signalling > receptor activities > cytoplasm-localized receptor complex > receptor component PYL/RCAR (12):
- CsaV3_1G033290
- CsaV3_3G001740
- CsaV3_3G008140
- CsaV3_3G022000
- CsaV3_3G033450
- CsaV3_3G049190
- CsaV3_4G026530
- CsaV3_4G035560
- CsaV3_5G000620
- CsaV3_5G010560
- CsaV3_6G001990
- CsaV3_7G025250

Phytohormone action > abscisic acid > perception and signalling > receptor activities > cytoplasm-localized receptor complex > regulatory phosphatase component (2):
CsaV3_3G043720, CsaV3_6G032130

Identifier: 11.1.2.1.1
Parent bin: Phytohormone action > abscisic acid > perception and signalling > receptor activities
Child terms with annotated genes: Phytohormone action > abscisic acid > perception and signalling > receptor activities > cytoplasm-localized receptor complex > receptor component PYL/RCAR (12); Phytohormone action > abscisic acid > perception and signalling > receptor activities > cytoplasm-localized receptor complex > regulatory phosphatase component (2)
